# Tyrosine metabolism - Vibrio atlanticus
KEGG pathway vsp00350
Organism: Vibrio atlanticus (Prokaryotes > Bacteria > other Gammaproteobacteria > Vibrio)
Derived from the reference map by orthology, which does not show that the pathway is active here.
Class: Metabolism > Amino acid metabolism

Tyrosine degradation, tyrosine => homogentisate (module M00044, complete in this genome):
(1) L-Tyrosine <=> 3-(4-Hydroxyphenyl)pyruvate. L-Tyrosine + 2-Oxoglutarate <=> 3-(4-Hydroxyphenyl)pyruvate + L-Glutamate (R00734, EC 2.6.1.1, 2.6.1.57, 2.6.1.9). Catalysed by aspartate aminotransferase: VS_II0715; histidinol-phosphate aminotransferase: VS_1152, VS_2024; aromatic-amino-acid transaminase: VS_1819.
(2) 3-(4-Hydroxyphenyl)pyruvate => Homogentisate. 3-(4-Hydroxyphenyl)pyruvate + Oxygen <=> Homogentisate + CO2 (R02521, EC 1.13.11.27). Catalysed by 4-hydroxyphenylpyruvate dioxygenase: VS_II1521.
(3) Homogentisate => 4-Maleylacetoacetate. Homogentisate + Oxygen <=> 4-Maleylacetoacetate (R02519, EC 1.13.11.5). Catalysed by homogentisate 1,2-dioxygenase: VS_II1520.
(4) 4-Maleylacetoacetate <=> 4-Fumarylacetoacetate (R03181, EC 5.2.1.2). Catalysed by maleylacetoacetate isomerase: VS_II1518.
(5) 4-Fumarylacetoacetate => Acetoacetate + Fumarate. Acetoacetate + Fumarate <=> 4-Fumarylacetoacetate + H2O (R01364, EC 3.7.1.2). Catalysed by fumarylacetoacetate (FAA) hydrolase: VS_II1519.

Further reactions:
* 5-Carboxymethyl-2-hydroxymuconate <=> 5-Carboxy-2-oxohept-3-enedioate (R04379, EC 5.3.3.10). Catalysed by 5-carboxymethyl-2-hydroxymuconate isomerase: VS_2910.
* Succinate semialdehyde => Succinate. Succinate semialdehyde + NAD+ + H2O <=> Succinate + NADH + H+ (R00713, EC 1.2.1.16). Catalysed by succinate-semialdehyde dehydrogenase / glutarate-semialdehyde dehydrogenase: VS_II0267.
* Succinate semialdehyde => Succinate. Succinate semialdehyde + NADP+ + H2O <=> Succinate + NADPH + H+ (R00714, EC 1.2.1.16, 1.2.1.79). Catalysed by succinate-semialdehyde dehydrogenase / glutarate-semialdehyde dehydrogenase: VS_II0267.
* 3,4-Dihydroxyphenylethyleneglycol <=> 3,4-Dihydroxymandelaldehyde. 3,4-Dihydroxyphenylethyleneglycol + NAD+ <=> 3,4-Dihydroxymandelaldehyde + NADH + H+ (R04880, EC 1.1.1.1). Catalysed by S-(hydroxymethyl)glutathione dehydrogenase / alcohol dehydrogenase: VS_II1327; acetaldehyde dehydrogenase / alcohol dehydrogenase: VS_0958; alcohol dehydrogenase: VS_II0445.

Modules complete in this genome:
* Tyrosine degradation, tyrosine => homogentisate (M00044)
